Dimethylallyl diphosphate biosynthesis in Aliicoccus persicus

Class: Isoprenoid biosynthesis. Proteins placed by automatic annotation (unreviewed entries).

Sub-pathway: dimethylallyl diphosphate from (2E)-4-hydroxy-3-methylbutenyl diphosphate
Step 1 of 1: 4-hydroxy-3-methylbut-2-enyl diphosphate reductase (EC 1.17.7.4). Genes: ispH (SAMN05192557_0461, A0A662Z3J5)
  dimethylallyl diphosphate + 2 oxidized [2Fe-2S]-[ferredoxin] + H2O = (2E)-4-hydroxy-3-methylbut-2-enyl diphosphate + 2 reduced [2Fe-2S]-[ferredoxin] + 2 H(+) [RHEA:24825]
  isopentenyl diphosphate + 2 oxidized [2Fe-2S]-[ferredoxin] + H2O = (2E)-4-hydroxy-3-methylbut-2-enyl diphosphate + 2 reduced [2Fe-2S]-[ferredoxin] + 2 H(+) [RHEA:24488]
